Organism: Cucumis sativus
Source: MapMan bin assignment (MapMan store resource 536)

Genes assigned to this bin (1):
- csav3_4g029550

MapMan bin: Cell division > DNA replication > organelle machinery > DNA gyrase complex > subunit B
Identifier: 13.1.6.3.2
Parent bin: Cell division > DNA replication > organelle machinery > DNA gyrase complex
